Propanoate metabolism in Francisella opportunistica
Subsystem of 2016519.3 (emmamglass/ProbioticsAndWomensHealth), a genome-scale metabolic model of Francisella opportunistica. It holds 6 reactions and 6 genes.
The model file names no subsystems; reactions are grouped by the subsystem or pathway that their identifiers have in BiGG, VMH, KEGG or MetaCyc, so a group may be only a fragment of its pathway.
The model names genes by KEGG entries, such as frm:BBG19_1001. These are probably homologs, not this organism's own genes.

1. R02528, EC 1.1.1.-
   2-Oxopropanal + NADPH + H+ <-> Acetol + NADP  (cytosol)
   Genes: frm:BBG19_1001

2. 1-Aminocyclopropane-1-Carboxylate Deaminase, EC 3.5.99.7, 4.1.99.4-
   1-Aminocyclopropane-1-carboxylate + H2O <-> NH3 + 2-Oxobutyrate  (cytosol)
   Genes: foo:CGC45_03450

3. ATP:propanoate phosphotransferase, EC 2.7.2.1, 2.7.2.15
   Propionate + ATP <-> Propionyl phosphate + ADP  (cytosol)
   Genes: achr:C2U31_11105 or foo:CGC45_00455

4. PTAALT-RXN, EC 2.3.1.-, 2.3.1.222, 2.3.1.8
   Phosphate + Propionyl-CoA <-> CoA + Propionyl phosphate  (cytosol)
   Genes: frm:BBG19_0094

5. ATP:propanoate adenyltransferase, EC 6.2.1.1, 6.2.1.17
   ATP + Propionate -> Propionyladenylate + PPi  (cytosol)
   Genes: frm:BBG19_0981

6. Propionyladenylate:Coa Propionyltransferase, EC 6.2.1.1, 6.2.1.17
   CoA + Propionyladenylate <-> AMP + H+ + Propionyl-CoA  (cytosol)
   Genes: frm:BBG19_0981

Genes: frm:BBG19_1001, foo:CGC45_03450, achr:C2U31_11105, foo:CGC45_00455, frm:BBG19_0094, frm:BBG19_0981